Myo-inositol degradation into D-glucuronate in Ursus maritimus

Class: Polyol metabolism. Proteins placed by automatic annotation (unreviewed entries).

Sub-pathway: D-glucuronate from myo-inositol
Step 1 of 1: inositol oxygenase (EC 1.13.99.1). Genes: MIOX (A0A8M1GMY1)
  myo-inositol + O2 = D-glucuronate + H2O + H(+) [RHEA:23696]
